Pathway: Sulfur relay system - Glaciihabitans sp. INWT7
KEGG pathway gln04122
Organism: Glaciihabitans sp. INWT7 (Prokaryotes > Bacteria > Actinomycetota > Glaciihabitans)
Genes are placed on KEGG's reference pathway by orthology. The organism may not use every step.
Class: Genetic Information Processing > Folding, sorting and degradation

Ubiquitin and ubiquitin-like proteins (Ubls) are signalling messengers that control many cellular functions, such as cell proliferation, apoptosis, and DNA repair. It is suggested that Ub-protein modification evolved from prokaryotic sulfurtransfer systems. Molybdenum cofactor (Moco) and thiamin are sulfur-containing cofactors whose biosynthesis includes a key sulfur transfer step that uses unique sulfur carrier proteins, MoaD and ThiS. Ubiquitin, MoaD, and ThiS are all structurally related proteins whose C-termini are activated through adenylation by homologous E1-like enzymes. s2T biosynthesis may share similar chemistry with Moco and thiamin synthesis. In Saccharomyces cerevisiae, Urm1 and Uba4 function as part of a ubl protein conjugation system, though they have sequence homology to bacterial sulfur-transfer enzymes and the ability to function in sulfur transfer.

Interactions and regulation (reference wiring, genes placed by orthology)
F1C58_10855 [iscS] activates F1C58_08450 [TST]/F1C58_10375 [TST].
F1C58_03460 [moaD] binds F1C58_03490 [moeZR].
F1C58_03460 [moaD] activates F1C58_03475 [MOCS2B].
F1C58_10855 [iscS] activates F1C58_03490 [moeZR].

Genes
F1C58_10855: cysteine desulfurase [K04487; EC 2.8.1.7]
F1C58_08450: sulfurtransferase [K01011; EC 2.8.1.1, 2.8.1.2]
F1C58_10375: sulfurtransferase [K01011; EC 2.8.1.1, 2.8.1.2]
mnmA (F1C58_10845): tRNA 2-thiouridine(34) synthase MnmA [K00566; EC 2.8.1.13]
F1C58_03475: molybdenum cofactor biosynthesis protein MoaE [K03635; EC 2.8.1.12]
moaA (F1C58_03455): GTP 3',8-cyclase MoaA [K03639; EC 4.1.99.22]
F1C58_03460: MoaD/ThiS family protein [K03636]
F1C58_03490: molybdopterin biosynthesis protein MoeB [K21147; EC 2.7.7.80, 2.7.7.-, 2.8.1.11, 2.8.1.-]
F1C58_03480: bifunctional molybdenum cofactor biosynthesis protein MoaC/MoaB [K03637; EC 4.6.1.17]
